A KEGG organism pathway
Organism: Pseudomonas graminis (Prokaryotes > Bacteria > other Gammaproteobacteria > Pseudomonas)
The steps and any description are KEGG's general ones. This genome's genes are matched to them by orthology.

## Interactions and regulation (reference wiring, genes placed by orthology)
FX982_00121 [qseC] activates FX982_00122 [qseB] and FX982_04360 [kdpE] by phosphorylation.
FX982_03936 [expR] induces expression of FX982_03936 [expR].
FX982_03936 [expR] represses expression of FX982_03936 [expR].
FX982_01079 [crp]/FX982_01354 [crp] induces expression of FX982_01436 [zur].

## Genes
FX982_02021: RNA-binding protein Hfq [K03666]
FX982_01085: Anthranilate synthase component 1 [K01657; EC 4.1.3.27]
FX982_01083: Anthranilate synthase component 2 [K01658; EC 4.1.3.27]
FX982_00083: Phospho-2-dehydro-3-deoxyheptonate aldolase [K01626; EC 2.5.1.54]
FX982_03750: Phospho-2-dehydro-3-deoxyheptonate aldolase, Tyr-sensitive [K01626; EC 2.5.1.54]
FX982_04508: Phospho-2-dehydro-3-deoxyheptonate aldolase, Tyr-sensitive [K01626; EC 2.5.1.54]
FX982_00121: Sensor protein QseC [K07645; EC 2.7.13.3]
FX982_00122: Transcriptional regulatory protein QseB [K07666]
FX982_04360: KDP operon transcriptional regulatory protein KdpE [K07667]
FX982_01094: Spermidine/putrescine-binding periplasmic protein [K02055]
FX982_02511: Spermidine-binding periplasmic protein SpuE [K02055]
FX982_02722: hypothetical protein [K02055]
FX982_03665: Spermidine/putrescine-binding periplasmic protein [K02055]
FX982_03892: hypothetical protein [K02055]
FX982_03982: hypothetical protein [K02055]
FX982_04216: hypothetical protein [K02055]
FX982_01092: Inner membrane ABC transporter permease protein YdcV [K02053]
FX982_02508: Inner membrane ABC transporter permease protein YdcV [K02053]
FX982_02719: Sulfate transport system permease protein CysW [K02053]
FX982_03663: Putative 2-aminoethylphosphonate transport system permease protein PhnV [K02053]
FX982_03893: Putative 2-aminoethylphosphonate transport system permease protein PhnU [K02053]
FX982_03894: Putrescine transport system permease protein PotH [K02053]
FX982_03979: Inner membrane ABC transporter permease protein YdcV [K02053]
FX982_04212: Inner membrane ABC transporter permease protein YdcV [K02053]
FX982_01093: Putrescine transport system permease protein PotH [K02054]
FX982_02509: Inner membrane ABC transporter permease protein YdcU [K02054]
FX982_02720: Sulfate transport system permease protein CysW [K02054]
FX982_03664: Spermidine/putrescine transport system permease protein PotB [K02054]
FX982_03980: Putrescine transport system permease protein PotH [K02054]
FX982_04211: Spermidine/putrescine transport system permease protein PotB [K02054]
FX982_01095: Spermidine/putrescine import ATP-binding protein PotA [K02052]
FX982_02510: Spermidine/putrescine import ATP-binding protein PotA [K02052]
FX982_02718: Spermidine/putrescine import ATP-binding protein PotA [K02052]
FX982_03670: Spermidine/putrescine import ATP-binding protein PotA [K02052]
FX982_03895: Spermidine/putrescine import ATP-binding protein PotA [K02052]
FX982_03981: Spermidine/putrescine import ATP-binding protein PotA [K02052]
FX982_04210: Spermidine/putrescine import ATP-binding protein PotA [K02052]
FX982_00318: Leucine-, isoleucine-, valine-, threonine-, and alanine-binding protein [K01999]
FX982_02050: Leucine-, isoleucine-, valine-, threonine-, and alanine-binding protein [K01999]
FX982_00319: High-affinity branched-chain amino acid transport system permease protein LivH [K01997]
FX982_02051: High-affinity branched-chain amino acid transport system permease protein LivH [K01997]
FX982_00320: hypothetical protein [K01998]
FX982_02052: High-affinity branched-chain amino acid transport system permease protein LivH [K01998]
FX982_00321: Lipopolysaccharide export system ATP-binding protein LptB [K01995]
FX982_02053: Glutamine transport ATP-binding protein GlnQ [K01995]
FX982_00322: High-affinity branched-chain amino acid transport ATP-binding protein LivF [K01996]
FX982_02054: High-affinity branched-chain amino acid transport ATP-binding protein LivF [K01996]
FX982_03936: Transcriptional activator protein EsaR [K19734]
FX982_02715: hypothetical protein [K20276]
FX982_04119: hypothetical protein [K20276]
FX982_00308: Long-chain-fatty-acid--CoA ligase [K01897; EC 6.2.1.3]
FX982_00309: Long-chain-fatty-acid--CoA ligase [K01897; EC 6.2.1.3]
FX982_01079: Cyclic AMP receptor-like protein [K10914]
FX982_01354: CRP-like cAMP-activated global transcriptional regulator [K10914]
FX982_01436: Zinc uptake regulation protein [K09823]
FX982_00987: Riboflavin biosynthesis protein [K01497; EC 3.5.4.25]
FX982_00995: Riboflavin biosynthesis protein RibD [K11752; EC 3.5.4.26, 1.1.1.193]
FX982_00485: Multidrug/solvent efflux pump outer membrane protein MepC [K18139]
FX982_00706: Solvent efflux pump outer membrane protein SrpC [K18139]
FX982_02855: Outer membrane protein OprM [K18139]
FX982_04031: Outer membrane protein OprM [K18139]
FX982_00107: Periplasmic dipeptide transport protein [K02035]
FX982_03912: Heme-binding protein A [K02035]
FX982_04240: putative D,D-dipeptide-binding periplasmic protein DdpA [K02035]
FX982_04872: Periplasmic dipeptide transport protein [K02035]
FX982_00108: Glutathione transport system permease protein GsiC [K02033]
FX982_03913: Glutathione transport system permease protein GsiC [K02033]
FX982_04239: putative D,D-dipeptide transport system permease protein DdpB [K02033]
FX982_04871: Glutathione transport system permease protein GsiC [K02033]
FX982_00109: Glutathione transport system permease protein GsiD [K02034]
FX982_03914: Glutathione transport system permease protein GsiD [K02034]
FX982_04238: putative D,D-dipeptide transport system permease protein DdpC [K02034]
FX982_04870: Glutathione transport system permease protein GsiD [K02034]
FX982_00105: putative ABC transporter ATP-binding protein [K02031]
FX982_03910: Glutathione import ATP-binding protein GsiA [K02031]
FX982_04237: putative D,D-dipeptide transport ATP-binding protein DdpD [K02031]
FX982_04869: Glutathione import ATP-binding protein GsiA [K02031]
FX982_00106: Oligopeptide transport ATP-binding protein OppF [K02032]
FX982_04236: putative D,D-dipeptide transport ATP-binding protein DdpF [K02032]
FX982_01494: Membrane protein insertase YidC [K03217]
FX982_01055: Protein translocase subunit SecE [K03073]
FX982_01022: Protein translocase subunit SecY [K03076]
FX982_02438: Sec translocon accessory complex subunit YajC [K03210]
FX982_00563: Protein translocase subunit SecA [K03070; EC 7.4.2.8]
FX982_01288: Signal recognition particle receptor FtsY [K03110]
FX982_01800: Protein-export protein SecB [K03071]
FX982_02492: Signal recognition particle protein [K03106; EC 3.6.5.4]

This pathway is Quorum sensing - Pseudomonas graminis.
KEGG pathway pgg02024
Class: Cellular Processes > Cellular community - prokaryotes
